Organism: Arabidopsis thaliana
Source: MapMan bin assignment (MapMan store resource 532)

Genes assigned to this bin (1):
- TAF7 (TBP-associated factor 7)

MapMan bin: RNA biosynthesis > RNA polymerase II-dependent transcription > transcription co-activation > TFIId complex > component TAF7
Identifier: 15.3.4.2.5
Parent bin: RNA biosynthesis > RNA polymerase II-dependent transcription > transcription co-activation > TFIId complex
